Target: MAN2C1
Organism: Homo sapiens
Evidence: text mining, prediction, high-throughput screens or automatic expansion of pathway diagrams; not curated as such by hand
Identifier: Q9NTJ4
Protein name: Alpha-mannosidase 2C1

Text-mined or predicted regulation:
1. E2F4 (Transcription factor E2F4) regulates transcription of MAN2C1 [HTRIdb, PAZAR, DoRothEA confidence D; PMID 17531812]
2. Transcription factors without a cited paper, each regulates transcription of MAN2C1: CTCF, ETS1, HNF4A, STAT1, TFAP2C [PAZAR, DoRothEA confidence D]; ELK1, RARA, SIX5, SRF, TGIF2 [ReMap, DoRothEA confidence D]; GABPA [ENCODE-proximal]